# glysoja_016234 targets (part 2 of 2)

Organism: Glycine soja
Source: PlantRegMap
Method: promoter scan with the factor's binding motif, no further support

Genes with the motif in their promoter, continued:
glysoja_048034, glysoja_013775, glysoja_041337, glysoja_028170, glysoja_046727, glysoja_043442, glysoja_025485, glysoja_004991, glysoja_016829, glysoja_006849, glysoja_043102, glysoja_004254, glysoja_040996, glysoja_044563, glysoja_041239, glysoja_040778, glysoja_009637, glysoja_039644, glysoja_021855, glysoja_005722, glysoja_027457, glysoja_000663, glysoja_007597, glysoja_025420, glysoja_010276,
glysoja_032224, glysoja_045828, glysoja_010869, glysoja_037339, glysoja_047052, glysoja_035770, glysoja_039973, glysoja_015012, glysoja_007462, glysoja_028594, glysoja_033804, glysoja_038182, glysoja_011685, glysoja_044682, glysoja_048994, glysoja_009360, glysoja_005788, glysoja_009335, glysoja_047285, glysoja_016968, glysoja_032040, glysoja_041962, glysoja_021373, glysoja_045575, glysoja_034797,
glysoja_004497, glysoja_043953, glysoja_032478, glysoja_045959, glysoja_040626, glysoja_026216, glysoja_000367, glysoja_027267, glysoja_006202, glysoja_039716, glysoja_020701, glysoja_018984, glysoja_005201, glysoja_035774, glysoja_036399, glysoja_041293, glysoja_021226, glysoja_021058, glysoja_016762, glysoja_038879, glysoja_017994, glysoja_030250, glysoja_047053, glysoja_044891, glysoja_009079,
glysoja_011738, glysoja_048638, glysoja_043511, glysoja_014706, glysoja_038607, glysoja_029338, glysoja_022437, glysoja_020597, glysoja_047427, glysoja_034103, glysoja_049340, glysoja_042901, glysoja_019650, glysoja_019355, glysoja_024779, glysoja_012808, glysoja_007399, glysoja_013251, glysoja_028919, glysoja_013301, glysoja_026709, glysoja_024702, glysoja_032129, glysoja_016519, glysoja_015791,
glysoja_007421, glysoja_010066, glysoja_003124, glysoja_019032, glysoja_037780, glysoja_006018, glysoja_040101, glysoja_040318, glysoja_007747, glysoja_040904, glysoja_013823, glysoja_024991, glysoja_017096, glysoja_035768, glysoja_041975, glysoja_005628, glysoja_037131, glysoja_031864, glysoja_000208, glysoja_039028, glysoja_040966, glysoja_032431, glysoja_029335, glysoja_042965, glysoja_045841,
glysoja_038611, glysoja_035284, glysoja_033400, glysoja_043159, glysoja_030922, glysoja_034455, glysoja_014925, glysoja_020762, glysoja_048164, glysoja_010825, glysoja_033231, glysoja_000021, glysoja_040312, glysoja_047090, glysoja_036992, glysoja_024021, glysoja_023429, glysoja_019587, glysoja_044323, glysoja_041065, glysoja_041417, glysoja_033056, glysoja_006833, glysoja_015157, glysoja_011503,
glysoja_044584, glysoja_000098, glysoja_000836, glysoja_029312, glysoja_028670, glysoja_007125, glysoja_032756, glysoja_004904, glysoja_042427, glysoja_031036, glysoja_044819, glysoja_032135, glysoja_024285, glysoja_039662, glysoja_019042, glysoja_000079, glysoja_040486, glysoja_019609, glysoja_014837, glysoja_033735, glysoja_041635, glysoja_043900, glysoja_026325, glysoja_012635, glysoja_019682,
glysoja_023268, glysoja_034809, glysoja_050275, glysoja_017510, glysoja_016645, glysoja_017471, glysoja_024323, glysoja_049435, glysoja_018435, glysoja_048025, glysoja_019636, glysoja_009032, glysoja_023773, glysoja_006496, glysoja_043259, glysoja_027758, glysoja_026792, glysoja_006314, glysoja_016469, glysoja_025836, glysoja_037763, glysoja_016343, glysoja_001125, glysoja_030731, glysoja_000398,
glysoja_014500, glysoja_046823, glysoja_047985, glysoja_020493, glysoja_030296, glysoja_006085, glysoja_021842, glysoja_021351, glysoja_041074, glysoja_021303, glysoja_050393, glysoja_013651, glysoja_038285, glysoja_041744, glysoja_042622, glysoja_043434, glysoja_013178, glysoja_007418, glysoja_022602, glysoja_028152, glysoja_047536, glysoja_030133, glysoja_041694, glysoja_001761, glysoja_000972,
glysoja_041057, glysoja_037844, glysoja_030698, glysoja_010114, glysoja_015743, glysoja_027909, glysoja_028623, glysoja_005236, glysoja_012570, glysoja_042289, glysoja_021103, glysoja_011391, glysoja_045994, glysoja_001647, glysoja_049336, glysoja_019858, glysoja_000521, glysoja_007321, glysoja_031430, glysoja_005271, glysoja_009336, glysoja_049124, glysoja_033166, glysoja_039980, glysoja_022837,
glysoja_022063, glysoja_010815, glysoja_024892, glysoja_000067, glysoja_028782, glysoja_026341, glysoja_012822, glysoja_010539, glysoja_008839, glysoja_017080, glysoja_038272, glysoja_047846, glysoja_044328, glysoja_037088, glysoja_023666, glysoja_045502, glysoja_035321, glysoja_034814, glysoja_030931, glysoja_011000, glysoja_009143, glysoja_032679, glysoja_016277, glysoja_030532, glysoja_042447,
glysoja_031258, glysoja_007309, glysoja_031074, glysoja_019164, glysoja_028316, glysoja_020870, glysoja_022079, glysoja_039261, glysoja_019544, glysoja_000921, glysoja_002817, glysoja_040240, glysoja_017437, glysoja_031783, glysoja_044062, glysoja_013928, glysoja_012259, glysoja_017169, glysoja_030631, glysoja_000175, glysoja_028404, glysoja_031173, glysoja_007595, glysoja_022652, glysoja_042994,
glysoja_040935, glysoja_030927, glysoja_046208, glysoja_017067, glysoja_039818, glysoja_049590, glysoja_022015, glysoja_018692, glysoja_034392, glysoja_011470, glysoja_016378, glysoja_030692, glysoja_044235, glysoja_037993, glysoja_029080, glysoja_025207, glysoja_018701, glysoja_016941, glysoja_005118, glysoja_018444, glysoja_004594, glysoja_039328, glysoja_015570, glysoja_018066, glysoja_030324,
glysoja_014183, glysoja_011544, glysoja_000318, glysoja_000234, glysoja_044334, glysoja_008578, glysoja_024058, glysoja_014189, glysoja_006554, glysoja_031607, glysoja_020425, glysoja_043512, glysoja_024419, glysoja_037173, glysoja_034713, glysoja_034614, glysoja_041775, glysoja_026239, glysoja_006830, glysoja_009165, glysoja_005995, glysoja_014044, glysoja_044351, glysoja_031224, glysoja_033468,
glysoja_044971, glysoja_005886, glysoja_031083, glysoja_019463, glysoja_043014, glysoja_018410, glysoja_030457, glysoja_028922, glysoja_048106, glysoja_016636, glysoja_011683, glysoja_005842, glysoja_045083, glysoja_045465, glysoja_003597, glysoja_002896, glysoja_006474, glysoja_049722, glysoja_005835, glysoja_017742, glysoja_008001, glysoja_011473, glysoja_019714, glysoja_039958, glysoja_009089,
glysoja_008406, glysoja_037719, glysoja_020671, glysoja_026044, glysoja_003854, glysoja_005319, glysoja_020968, glysoja_025823, glysoja_001941, glysoja_032510, glysoja_019148, glysoja_000005, glysoja_010756, glysoja_037039, glysoja_046406, glysoja_048157, glysoja_025777, glysoja_035695, glysoja_020455, glysoja_007369, glysoja_047428, glysoja_048635, glysoja_022585, glysoja_047345, glysoja_049649,
glysoja_026843, glysoja_009178, glysoja_042964, glysoja_013087, glysoja_025374, glysoja_018030, glysoja_008507, glysoja_011828, glysoja_004752, glysoja_000802, glysoja_024183, glysoja_017047, glysoja_005477, glysoja_032247, glysoja_025325, glysoja_038295, glysoja_026345, glysoja_036171, glysoja_023140, glysoja_027017, glysoja_027976, glysoja_009969, glysoja_014679, glysoja_022030, glysoja_007573,
glysoja_039899, glysoja_045856, glysoja_038684, glysoja_012912, glysoja_043255, glysoja_044405, glysoja_011631, glysoja_035592, glysoja_000650, glysoja_032893, glysoja_017269, glysoja_010500, glysoja_008620, glysoja_026789, glysoja_016497, glysoja_011293, glysoja_026205, glysoja_039541, glysoja_000228, glysoja_016753, glysoja_017322, glysoja_048730, glysoja_010248, glysoja_027499, glysoja_040054,
glysoja_018504, glysoja_003740, glysoja_033540, glysoja_020167, glysoja_038396, glysoja_013680, glysoja_031117, glysoja_041989, glysoja_018331, glysoja_034598, glysoja_033466, glysoja_048248, glysoja_043794, glysoja_020642, glysoja_046822, glysoja_037711, glysoja_040066, glysoja_044881, glysoja_017579, glysoja_030354, glysoja_019195, glysoja_031517, glysoja_031292, glysoja_005207, glysoja_007178,
glysoja_008551, glysoja_050327, glysoja_000182, glysoja_045953, glysoja_017035, glysoja_045156, glysoja_000027, glysoja_008960, glysoja_021002, glysoja_018041, glysoja_006069, glysoja_012860, glysoja_000764, glysoja_012799, glysoja_038843, glysoja_049613, glysoja_047373, glysoja_013144, glysoja_041318, glysoja_027372, glysoja_017719, glysoja_012304, glysoja_011382, glysoja_032455, glysoja_008798,
glysoja_020536, glysoja_026066, glysoja_034760, glysoja_013139, glysoja_046344, glysoja_039661, glysoja_014512, glysoja_029725, glysoja_033177, glysoja_041590, glysoja_009586, glysoja_049150, glysoja_022619, glysoja_018847, glysoja_013655, glysoja_002089, glysoja_036370, glysoja_018526, glysoja_032140, glysoja_036593, glysoja_042667, glysoja_006200, glysoja_049456, glysoja_036188, glysoja_013064,
glysoja_019548, glysoja_019569, glysoja_048889, glysoja_029883, glysoja_027486, glysoja_003028, glysoja_046371, glysoja_035926, glysoja_035133, glysoja_031972, glysoja_025414, glysoja_001100, glysoja_003539, glysoja_039804, glysoja_022765, glysoja_022139, glysoja_038217, glysoja_020975, glysoja_038486, glysoja_029048, glysoja_010208, glysoja_043945, glysoja_033004, glysoja_017498, glysoja_033415,
glysoja_044441, glysoja_016769, glysoja_038936, glysoja_019824, glysoja_011304, glysoja_038310, glysoja_027184, glysoja_033889, glysoja_013239, glysoja_030652, glysoja_038375, glysoja_043471, glysoja_046630, glysoja_036970, glysoja_026687, glysoja_036227, glysoja_040973, glysoja_045211, glysoja_016288, glysoja_008666, glysoja_041968, glysoja_014785, glysoja_014986, glysoja_014798, glysoja_013420,
glysoja_031976, glysoja_013160, glysoja_028327, glysoja_026571, glysoja_022402, glysoja_033752, glysoja_038588, glysoja_041807, glysoja_019520, glysoja_010501, glysoja_023738, glysoja_017179, glysoja_003062, glysoja_030603, glysoja_030049, glysoja_000520, glysoja_007777, glysoja_033433, glysoja_014847, glysoja_041311, glysoja_011882, glysoja_021087, glysoja_033388, glysoja_040473, glysoja_021822,
glysoja_002508, glysoja_044532, glysoja_039323, glysoja_039769, glysoja_027328, glysoja_008944, glysoja_029502, glysoja_043959, glysoja_040398, glysoja_040433, glysoja_018663, glysoja_019880, glysoja_034332, glysoja_011652, glysoja_048713, glysoja_008373, glysoja_008781, glysoja_026401, glysoja_039191, glysoja_038788, glysoja_014423, glysoja_016312, glysoja_046384, glysoja_029370, glysoja_010483,
glysoja_030759, glysoja_042852, glysoja_016481, glysoja_030272, glysoja_011370, glysoja_003495, glysoja_020585, glysoja_006204, glysoja_039530, glysoja_048907, glysoja_040293, glysoja_041429, glysoja_014026, glysoja_050118, glysoja_041844, glysoja_005936, glysoja_008938, glysoja_020013, glysoja_022882, glysoja_006409, glysoja_044646, glysoja_038596, glysoja_014696, glysoja_007864, glysoja_031971,
glysoja_027440, glysoja_002240, glysoja_050129, glysoja_032323, glysoja_013762, glysoja_020422, glysoja_034137, glysoja_035436, glysoja_021286, glysoja_007981, glysoja_005164, glysoja_007923, glysoja_016680, glysoja_030157, glysoja_003787, glysoja_014526, glysoja_002347, glysoja_032218, glysoja_042055, glysoja_015097, glysoja_019160, glysoja_046492, glysoja_027872, glysoja_030623, glysoja_015589,
glysoja_048473, glysoja_009710, glysoja_021462, glysoja_014140, glysoja_037459, glysoja_015482, glysoja_021610, glysoja_025182, glysoja_027126, glysoja_011529, glysoja_011112, glysoja_039488, glysoja_022883, glysoja_036516, glysoja_024674, glysoja_010755, glysoja_018028, glysoja_001879, glysoja_022161, glysoja_050196, glysoja_046093, glysoja_003866, glysoja_048250, glysoja_007156, glysoja_032769,
glysoja_048438, glysoja_050292, glysoja_029727, glysoja_040862, glysoja_012146, glysoja_013182, glysoja_011949, glysoja_001478, glysoja_038466, glysoja_042741, glysoja_036833, glysoja_029556, glysoja_003916, glysoja_044905, glysoja_036052, glysoja_047813, glysoja_010777, glysoja_030072, glysoja_009605, glysoja_034318, glysoja_007001, glysoja_027282, glysoja_006080, glysoja_018214, glysoja_027671,
glysoja_019149, glysoja_009840, glysoja_004240, glysoja_044825, glysoja_016309, glysoja_032204, glysoja_044482, glysoja_039984, glysoja_029836, glysoja_036972, glysoja_027548, glysoja_019108, glysoja_009412, glysoja_031189, glysoja_001063, glysoja_029879, glysoja_000179, glysoja_002888, glysoja_026157, glysoja_004864, glysoja_046682, glysoja_005493, glysoja_047510, glysoja_029560, glysoja_010807,
glysoja_042610, glysoja_012436, glysoja_013277, glysoja_034178, glysoja_032348, glysoja_047251, glysoja_047148, glysoja_003652, glysoja_012337, glysoja_017681, glysoja_040576, glysoja_028803, glysoja_030752, glysoja_006958, glysoja_031680, glysoja_036160, glysoja_008070, glysoja_031194, glysoja_023078, glysoja_043120, glysoja_018315, glysoja_006922, glysoja_018415, glysoja_000915, glysoja_043139,
glysoja_009693, glysoja_025909, glysoja_031267, glysoja_032501, glysoja_028354, glysoja_033500, glysoja_013229, glysoja_006883, glysoja_026406, glysoja_047398, glysoja_006093, glysoja_021803, glysoja_023931, glysoja_043277, glysoja_020832, glysoja_002874, glysoja_049090, glysoja_009161, glysoja_045198, glysoja_032532, glysoja_033402, glysoja_039684, glysoja_007979, glysoja_008389, glysoja_021961,
glysoja_021020, glysoja_042707, glysoja_003470, glysoja_027424, glysoja_010253, glysoja_004051, glysoja_022567, glysoja_012150, glysoja_018432, glysoja_010566, glysoja_035302, glysoja_039632, glysoja_040102, glysoja_038793, glysoja_040077, glysoja_050211, glysoja_049432, glysoja_044165, glysoja_000233, glysoja_046797, glysoja_018844, glysoja_030034, glysoja_021828, glysoja_043990, glysoja_027726,
glysoja_016963, glysoja_002507, glysoja_018903, glysoja_048560, glysoja_010203, glysoja_034404, glysoja_028611, glysoja_011671, glysoja_050364, glysoja_006237, glysoja_012389, glysoja_047481, glysoja_025663, glysoja_024701, glysoja_035893, glysoja_007483, glysoja_012313, glysoja_003508, glysoja_025079, glysoja_009936, glysoja_020698, glysoja_028610, glysoja_011219, glysoja_030642, glysoja_033594,
glysoja_014345, glysoja_020009, glysoja_032397, glysoja_013351, glysoja_025211, glysoja_028161, glysoja_028879, glysoja_043435, glysoja_018790, glysoja_043727, glysoja_007952, glysoja_040901, glysoja_039476, glysoja_027691, glysoja_037449, glysoja_026229, glysoja_045184, glysoja_041836, glysoja_044167, glysoja_004109, glysoja_040143, glysoja_005669, glysoja_014146, glysoja_030802, glysoja_040081,
glysoja_017308, glysoja_010850, glysoja_013054, glysoja_032372, glysoja_012397, glysoja_025985, glysoja_035138, glysoja_028032, glysoja_028204, glysoja_041205, glysoja_047750, glysoja_010651, glysoja_008012, glysoja_004853, glysoja_004198, glysoja_032439, glysoja_015460, glysoja_015917, glysoja_015633, glysoja_012832, glysoja_024008, glysoja_025186, glysoja_008214, glysoja_031041, glysoja_042081,
glysoja_037698, glysoja_039074, glysoja_045475, glysoja_042415, glysoja_046155, glysoja_037299, glysoja_033008, glysoja_039149, glysoja_035599, glysoja_024602, glysoja_016249, glysoja_038925, glysoja_036700, glysoja_035054, glysoja_029792, glysoja_043078, glysoja_016900, glysoja_000603, glysoja_045859, glysoja_039217, glysoja_010678, glysoja_016674, glysoja_021684, glysoja_018111, glysoja_036617,
glysoja_006500, glysoja_008547, glysoja_005604, glysoja_023064, glysoja_030232, glysoja_010627, glysoja_041390, glysoja_011239, glysoja_011642, glysoja_038090, glysoja_016035, glysoja_005795, glysoja_023863, glysoja_003571, glysoja_047757, glysoja_025711, glysoja_031609, glysoja_029652, glysoja_020144, glysoja_032883, glysoja_030100, glysoja_037539, glysoja_046577, glysoja_036185, glysoja_021006,
glysoja_015825, glysoja_033436, glysoja_009020, glysoja_032834, glysoja_034983, glysoja_022743, glysoja_032912, glysoja_001392, glysoja_002708, glysoja_034840, glysoja_045799, glysoja_048395, glysoja_028396, glysoja_017717, glysoja_046256, glysoja_010220, glysoja_037845, glysoja_045157, glysoja_020627, glysoja_042251, glysoja_010703, glysoja_032143, glysoja_008605, glysoja_018746, glysoja_004571,
glysoja_028657, glysoja_017495, glysoja_015454, glysoja_037634, glysoja_032744, glysoja_026727, glysoja_005988, glysoja_011488, glysoja_046298, glysoja_029546, glysoja_001891, glysoja_022310, glysoja_012173, glysoja_030563, glysoja_012851, glysoja_007823, glysoja_029140, glysoja_049171, glysoja_003556, glysoja_006615, glysoja_013975, glysoja_047116, glysoja_010166, glysoja_046979, glysoja_006774,
glysoja_042757, glysoja_037604, glysoja_045655, glysoja_018965, glysoja_016989, glysoja_002086, glysoja_040713, glysoja_006794, glysoja_021547, glysoja_039592, glysoja_022910, glysoja_019728, glysoja_043188, glysoja_034267, glysoja_039155, glysoja_000373, glysoja_010379, glysoja_036486, glysoja_020868, glysoja_005474, glysoja_000823, glysoja_032975, glysoja_022474, glysoja_013473, glysoja_036035,
glysoja_035277, glysoja_005810, glysoja_016818, glysoja_003082, glysoja_000814, glysoja_039616, glysoja_007135, glysoja_037148, glysoja_025208, glysoja_040837, glysoja_014407, glysoja_016501, glysoja_010560, glysoja_023629, glysoja_005283, glysoja_036499, glysoja_044566, glysoja_019501, glysoja_042075, glysoja_005446, glysoja_014495, glysoja_014342, glysoja_037748, glysoja_004060, glysoja_034033,
glysoja_025512, glysoja_007933, glysoja_026561, glysoja_003398, glysoja_008518, glysoja_026856, glysoja_034781, glysoja_039872, glysoja_029644, glysoja_045292, glysoja_049353, glysoja_044225, glysoja_019875, glysoja_014279, glysoja_042912, glysoja_043011, glysoja_043341, glysoja_001621, glysoja_014174, glysoja_001898, glysoja_024894, glysoja_020056, glysoja_002879, glysoja_037179, glysoja_020183,
glysoja_037368, glysoja_002615, glysoja_038044, glysoja_046449, glysoja_038996, glysoja_035470, glysoja_047092, glysoja_008100, glysoja_036681, glysoja_006850, glysoja_023649, glysoja_047895, glysoja_046803, glysoja_029501, glysoja_041752, glysoja_034581, glysoja_039234, glysoja_013129, glysoja_046185, glysoja_016577, glysoja_018808, glysoja_009627, glysoja_018136, glysoja_004199, glysoja_010477,
glysoja_011570, glysoja_018434, glysoja_045764, glysoja_033168, glysoja_024906, glysoja_028527, glysoja_007078, glysoja_024170, glysoja_038995, glysoja_022768, glysoja_005864, glysoja_021832, glysoja_001988, glysoja_048927, glysoja_029805, glysoja_029079, glysoja_008920, glysoja_029038, glysoja_033963, glysoja_039823, glysoja_043926, glysoja_026358, glysoja_026465, glysoja_010313, glysoja_005935,
glysoja_048973, glysoja_029901, glysoja_020403, glysoja_031606, glysoja_002738, glysoja_005327, glysoja_030377, glysoja_039695, glysoja_012523, glysoja_009185, glysoja_042510, glysoja_021249, glysoja_000528, glysoja_039641, glysoja_034201, glysoja_048487, glysoja_023694, glysoja_016719, glysoja_004356, glysoja_003444, glysoja_045396, glysoja_048758, glysoja_008439, glysoja_018910, glysoja_007959,
glysoja_039914, glysoja_048268, glysoja_041304, glysoja_045685, glysoja_011800, glysoja_012929, glysoja_032407, glysoja_043297, glysoja_013474, glysoja_003141, glysoja_018728, glysoja_015412, glysoja_014878, glysoja_018456, glysoja_009214, glysoja_012631, glysoja_011073, glysoja_049247, glysoja_009210, glysoja_027635, glysoja_021406, glysoja_001250, glysoja_042706, glysoja_005082, glysoja_048378,
glysoja_041811, glysoja_005900, glysoja_041586, glysoja_048990, glysoja_002328, glysoja_036301, glysoja_023693, glysoja_026544, glysoja_003792, glysoja_039096, glysoja_024754, glysoja_019579, glysoja_029537, glysoja_041742, glysoja_049744, glysoja_022081, glysoja_036472, glysoja_022248, glysoja_017730, glysoja_033362, glysoja_017380, glysoja_012576, glysoja_018161, glysoja_019779, glysoja_042486,
glysoja_029229, glysoja_022604, glysoja_046942, glysoja_004749, glysoja_046356, glysoja_006174, glysoja_044250, glysoja_013883, glysoja_041372, glysoja_002165, glysoja_008634, glysoja_020930, glysoja_009231, glysoja_012415, glysoja_016241, glysoja_047277, glysoja_044118, glysoja_011493, glysoja_015303, glysoja_006098, glysoja_001747, glysoja_010868, glysoja_048041, glysoja_016096, glysoja_013711,
glysoja_030703, glysoja_001587, glysoja_030894, glysoja_023789, glysoja_003171, glysoja_024624, glysoja_034579, glysoja_006759, glysoja_025579, glysoja_043948, glysoja_024259, glysoja_050336, glysoja_032403, glysoja_026484, glysoja_002788, glysoja_005682, glysoja_014801, glysoja_013924, glysoja_013452, glysoja_007124, glysoja_036351, glysoja_003837, glysoja_040114, glysoja_035301, glysoja_011502,
glysoja_046261, glysoja_045297, glysoja_041539, glysoja_039365, glysoja_024063, glysoja_048484, glysoja_041823, glysoja_049847, glysoja_032830, glysoja_027908, glysoja_023273, glysoja_049587, glysoja_023852, glysoja_014880, glysoja_038347, glysoja_038905, glysoja_048971, glysoja_049328, glysoja_043533, glysoja_040338, glysoja_000680, glysoja_036197, glysoja_000298, glysoja_048402, glysoja_020047,
glysoja_038456, glysoja_047978, glysoja_010286, glysoja_012214, glysoja_045441, glysoja_029981, glysoja_010840, glysoja_040191, glysoja_024462, glysoja_007898, glysoja_047043, glysoja_013957, glysoja_007239, glysoja_014372, glysoja_036001, glysoja_049113, glysoja_045639, glysoja_038513, glysoja_003775, glysoja_000131, glysoja_035916, glysoja_010065, glysoja_039196, glysoja_014459, glysoja_040754,
glysoja_005555, glysoja_035892, glysoja_046537, glysoja_039773, glysoja_002257, glysoja_028906, glysoja_049682, glysoja_024181, glysoja_041183, glysoja_039861, glysoja_021978, glysoja_021736, glysoja_049342, glysoja_019006, glysoja_007492, glysoja_036494, glysoja_035298, glysoja_024184, glysoja_018353, glysoja_002326, glysoja_032207, glysoja_025590, glysoja_004463, glysoja_010967, glysoja_039356,
glysoja_031001, glysoja_026514, glysoja_006415, glysoja_024157, glysoja_005196, glysoja_002964, glysoja_035278, glysoja_026959, glysoja_007866, glysoja_032203, glysoja_000093, glysoja_035970, glysoja_013803, glysoja_039730, glysoja_020610, glysoja_050268, glysoja_045202, glysoja_016789, glysoja_037712, glysoja_006412, glysoja_033792, glysoja_017695, glysoja_022673, glysoja_025215, glysoja_027405,
glysoja_019832, glysoja_025482, glysoja_015850, glysoja_019920, glysoja_032550, glysoja_036549, glysoja_023086, glysoja_002893, glysoja_041023, glysoja_037246, glysoja_011809, glysoja_023628, glysoja_027426, glysoja_036413, glysoja_047470, glysoja_002789, glysoja_029843, glysoja_025271, glysoja_033289, glysoja_041312, glysoja_030340, glysoja_012699, glysoja_015922, glysoja_047746, glysoja_003029,
glysoja_014492, glysoja_020632, glysoja_000813, glysoja_044124, glysoja_024463, glysoja_010836, glysoja_025897, glysoja_046122, glysoja_030582, glysoja_012148, glysoja_023203, glysoja_008326, glysoja_050229, glysoja_037524, glysoja_040506, glysoja_002194, glysoja_008928, glysoja_009776, glysoja_030651, glysoja_008224, glysoja_040055, glysoja_029257, glysoja_037116, glysoja_040242, glysoja_044476,
glysoja_008669, glysoja_006499, glysoja_023661, glysoja_010452, glysoja_018541, glysoja_033017, glysoja_001772, glysoja_002177, glysoja_025172, glysoja_036085, glysoja_032522, glysoja_029946, glysoja_030107, glysoja_044741, glysoja_040269, glysoja_012945, glysoja_008270, glysoja_037721, glysoja_023126, glysoja_048201, glysoja_003720, glysoja_034744, glysoja_004480, glysoja_003661, glysoja_030648,
glysoja_028866, glysoja_035808, glysoja_003043, glysoja_046336, glysoja_013049, glysoja_048605, glysoja_040302, glysoja_019416, glysoja_001011, glysoja_039555, glysoja_034589, glysoja_030960, glysoja_038274, glysoja_019727, glysoja_015712, glysoja_011143, glysoja_041395, glysoja_024559, glysoja_022549, glysoja_005754, glysoja_030425, glysoja_043211, glysoja_014216, glysoja_005688, glysoja_046740,
glysoja_040244, glysoja_029878, glysoja_009152, glysoja_028602, glysoja_009166, glysoja_045196, glysoja_034786, glysoja_009863, glysoja_011478, glysoja_027321, glysoja_028409, glysoja_035439, glysoja_025601, glysoja_032233, glysoja_044272, glysoja_023627, glysoja_041178, glysoja_046718, glysoja_041712, glysoja_027919, glysoja_026983, glysoja_020979, glysoja_041085, glysoja_035863, glysoja_002607,
glysoja_033010, glysoja_016283, glysoja_046686, glysoja_039609, glysoja_006086, glysoja_006383, glysoja_014410, glysoja_032462, glysoja_020565, glysoja_044549, glysoja_008580, glysoja_004710, glysoja_023410, glysoja_011638, glysoja_034819, glysoja_005845, glysoja_039531, glysoja_036368, glysoja_050160
